Organism: Cryobacterium glaciale. Proteins placed by automatic annotation (unreviewed entries).

Member: UDP-N-acetylglucosamine diphosphorylase (EC 2.7.7.23); glucosamine-1-phosphate N-acetyltransferase (EC 2.3.1.157). Genes: glmU (E3O06_13265, A0A4R8UVG3)
  N-acetyl-alpha-D-glucosamine 1-phosphate + UTP + H(+) = UDP-N-acetyl-alpha-D-glucosamine + diphosphate [RHEA:13509]
  alpha-D-glucosamine 1-phosphate + acetyl-CoA = N-acetyl-alpha-D-glucosamine 1-phosphate + CoA + H(+) [RHEA:13725]

Pathway: LPS lipid A biosynthesis (bacterial outer membrane biogenesis) in Cryobacterium glaciale.
